Carbohydrate-active enzymes of one genome, by CAZy family (locus or protein name [GenBank protein]).
Glycoside Hydrolases (GH) in 30 proteins; GlycosylTransferases (GT) in 28 proteins; Carbohydrate Esterases (CE) in 2 proteins; Carbohydrate-Binding Modules (CBM) in 3 proteins

GH1 (10): K7G42_09850 [WOF46678.1]; K7G42_03195 [WOF47524.1]; K7G42_06000 [WOF45975.1]; K7G42_10205 [WOF46746.1]; K7G42_06170 (AscB) [WOF46002.1]; K7G42_05745 [WOF47979.1]; K7G42_05710 [WOF47972.1]; K7G42_05725 (AscB) [WOF47975.1]; K7G42_05855 [WOF47998.1]; K7G42_05495 (LacG) [WOF47936.1]
GH2 (1): K7G42_01370 [WOF47211.1]
GH4 (1): K7G42_05580 [WOF47948.1]
GH13 (4): K7G42_11010 (TreC) [WOF46898.1]; K7G42_03250 [WOF47535.1]; K7G42_07765 [WOF46300.1]; K7G42_01705 [WOF47265.1]
GH23 (1): K7G42_05920 [WOF48011.1]
GH25 (1): K7G42_03600 [WOF47601.1]
GH32 (2): K7G42_10055 [WOF46718.1]; K7G42_09875 [WOF46682.1]
GH35 (1): K7G42_03795 [WOF47636.1]
GH73 (3): K7G42_09670 [WOF46644.1]; K7G42_04825 [WOF48054.1]; K7G42_04830 [WOF47830.1]
GH77 (1): K7G42_07740 (MalQ) [WOF46295.1]
GH170 (1): K7G42_03230 [WOF47531.1]
GHnc (2): K7G42_06835 [WOF46131.1]; K7G42_11470 [WOF46982.1]
GT2 (8): K7G42_00660 [WOF47076.1]; K7G42_00675 [WOF47079.1]; K7G42_07220 [WOF46201.1]; K7G42_10665 [WOF46834.1]; K7G42_00670 [WOF47078.1]; K7G42_04555 [WOF47778.1]; K7G42_04525 [WOF47772.1]; K7G42_05565 [WOF47945.1]
GT4 (9): K7G42_07225 [WOF46202.1]; K7G42_03260 [WOF47537.1]; K7G42_07235 [WOF46204.1]; K7G42_03255 [WOF47536.1]; K7G42_04775 (fragment) [WOF47821.1]; K7G42_04520 [WOF47771.1]; K7G42_04780 (fragment) [WOF48053.1]; K7G42_04540 [WOF47775.1]; K7G42_04770 (fragment) [WOF47820.1]
GT5 (1): K7G42_04360 (GlgA) [WOF47740.1]
GT8 (2): K7G42_04765 (fragment) [WOF47819.1]; K7G42_04760 (fragment) [WOF47818.1]
GT28 (1): K7G42_08455 [WOF46432.1]
GT35 (2): K7G42_07735 (GlgP) [WOF46294.1]; K7G42_04365 [WOF47741.1]
GT51 (3): K7G42_10855 (Pbp2A) [WOF46870.1]; K7G42_00795 (Pbp1B) [WOF47101.1]; K7G42_09250 (Pbp1A) [WOF46563.1]
GT119 (2): K7G42_03625 [WOF47605.1]; K7G42_04195 [WOF47708.1]
CE4 (1): K7G42_08050 [WOF46355.1]
CE9 (1): K7G42_09420 (NagA) [WOF46595.1]
CBM41+CBM48+GH13 (1): K7G42_04340 (PulA) [WOF47736.1]
CBM48+GH13 (1): K7G42_04345 (GlgB) [WOF47737.1]

Together, these records describe Streptococcus parauberis KRS02083.